Pathway: Propanoate metabolism - Psittacula echo (Mauritius parakeet)
KEGG pathway pech00640
Organism: Psittacula echo (Mauritius parakeet) (Eukaryotes > Animals > Birds > Psittaciformes)
Genes are placed on KEGG's reference pathway by orthology. The organism may not use every step.
Only part of this genome's gene assignments is listed here.
Class: Metabolism > Carbohydrate metabolism

Reactions
Propanoyl-CoA <=> Propenoyl-CoA. Propanoyl-CoA + Oxygen <=> Propenoyl-CoA + Hydrogen peroxide (R12356, EC 1.3.3.6). Catalysed by acyl-CoA oxidase: ACOX3 (308223417), ACOX1 (308227135).
Propenoyl-CoA <=> 3-Hydroxypropionyl-CoA. 3-Hydroxypropionyl-CoA <=> Propenoyl-CoA + H2O (R03045, EC 4.2.1.17). Catalysed by enoyl-CoA hydratase / 3-hydroxyacyl-CoA dehydrogenase / 3,2-trans-enoyl-CoA isomerase: EHHADH (308224414).
3-Hydroxypropionyl-CoA => 3-Hydroxypropanoate. 3-Hydroxypropanoate + CoA <=> 3-Hydroxypropionyl-CoA + H2O (R03158, EC 3.1.2.4). Catalysed by 3-hydroxyisobutyryl-CoA hydrolase: HIBCH (308222750).
Propanoyl-CoA => (S)-Methylmalonyl-CoA. ATP + Propanoyl-CoA + HCO3- <=> ADP + Orthophosphate + (S)-Methylmalonyl-CoA (R01859, EC 6.4.1.3). Catalysed by propionyl-CoA carboxylase beta subunit: PCCB (308224169).
(R)-Methylmalonyl-CoA <=> Succinyl-CoA (R00833, EC 5.4.99.2). Catalysed by methylmalonyl-CoA mutase: MMUT (308220283).
Propanoyl-CoA <=> Propionyladenylate. Propionyladenylate + CoA <=> AMP + Propanoyl-CoA (R00926, EC 6.2.1.1, 6.2.1.17). Catalysed by acetyl-CoA synthetase: ACSS1 (308220350), ACSS2 (308226327); propionyl-CoA synthetase: ACSS3 (308224326).
Propionyladenylate <=> Propanoate. ATP + Propanoate <=> Diphosphate + Propionyladenylate (R01354, EC 6.2.1.1, 6.2.1.17). Catalysed by acetyl-CoA synthetase: ACSS1, ACSS2; propionyl-CoA synthetase: ACSS3.
Enzyme N6-(dihydrolipoyl)lysine => Enzyme N6-(lipoyl)lysine. Enzyme N6-(dihydrolipoyl)lysine + NAD+ <=> Enzyme N6-(lipoyl)lysine + NADH + H+ (R07618, EC 1.8.1.4). Catalysed by dihydrolipoyl dehydrogenase: DLD (308231156).
Acetyl-CoA => Malonyl-CoA. ATP + Acetyl-CoA + HCO3- <=> ADP + Orthophosphate + Malonyl-CoA (R00742, EC 6.4.1.2). Catalysed by acetyl-CoA carboxylase / biotin carboxylase 2: ACACB (308226578).
Succinate <=> Succinyl-CoA. GTP + Succinate + CoA <=> GDP + Orthophosphate + Succinyl-CoA (R00432, EC 6.2.1.4). Catalysed by succinyl-CoA synthetase alpha subunit: SUCLG1 (308228154); succinyl-CoA synthetase beta subunit: SUCLA2 (308218286), SUCLG2 (308225025).
